Thiamine diphosphate biosynthesis in Marinomonas ushuaiensis DSM 15871

Class: Cofactor biosynthesis. Proteins placed by automatic annotation (unreviewed entries).

Sub-pathway: thiamine phosphate from 4-amino-2-methyl-5-diphosphomethylpyrimidine and 4-methyl-5-(2-phosphoethyl)-thiazole
Step 1 of 1: thiamine phosphate synthase (EC 2.5.1.3). Genes: MUS1_15415 (X7E2K5)
  2-(2-carboxy-4-methylthiazol-5-yl)ethyl phosphate + 4-amino-2-methyl-5-(diphosphooxymethyl)pyrimidine + 2 H(+) = thiamine phosphate + CO2 + diphosphate [RHEA:47848]
  4-methyl-5-(2-phosphooxyethyl)-thiazole + 4-amino-2-methyl-5-(diphosphooxymethyl)pyrimidine + H(+) = thiamine phosphate + diphosphate [RHEA:22328]
  2-[(2R,5Z)-2-carboxy-4-methylthiazol-5(2H)-ylidene]ethyl phosphate + 4-amino-2-methyl-5-(diphosphooxymethyl)pyrimidine + 2 H(+) = thiamine phosphate + CO2 + diphosphate [RHEA:47844]

Sub-pathway: thiamine diphosphate from thiamine phosphate
Step 1 of 1: thiamine-phosphate kinase (EC 2.7.4.16). Genes: thiL (MUS1_01950, X7E8L0)
  thiamine phosphate + ATP = thiamine diphosphate + ADP [RHEA:15913]

Not placed at a step:
Member: D-amino-acid oxidase (EC 1.4.3.3). Genes: MUS1_15430 (X7E2X7)
  a D-alpha-amino acid + O2 + H2O = a 2-oxocarboxylate + H2O2 + NH4(+) [RHEA:21816]
Member: tRNA uracil 4-sulfurtransferase (EC 2.8.1.4). Genes: thiI (MUS1_02700, X7E9A5)
  [ThiI sulfur-carrier protein]-S-sulfanyl-L-cysteine + a uridine in tRNA + 2 reduced [2Fe-2S]-[ferredoxin] + ATP + H(+) = [ThiI sulfur-carrier protein]-L-cysteine + a 4-thiouridine in tRNA + 2 oxidized [2Fe-2S]-[ferredoxin] + AMP + diphosphate [RHEA:24176]
  [ThiS sulfur-carrier protein]-C-terminal Gly-Gly-AMP + S-sulfanyl-L-cysteinyl-[cysteine desulfurase] + AH2 = [ThiS sulfur-carrier protein]-C-terminal-Gly-aminoethanethioate + L-cysteinyl-[cysteine desulfurase] + A + AMP + 2 H(+) [RHEA:43340]
Member: thiazole synthase (EC 2.8.1.10). Genes: thiG (MUS1_15420, X7E353)
  [ThiS sulfur-carrier protein]-C-terminal-Gly-aminoethanethioate + 2-iminoacetate + 1-deoxy-D-xylulose 5-phosphate = [ThiS sulfur-carrier protein]-C-terminal Gly-Gly + 2-[(2R,5Z)-2-carboxy-4-methylthiazol-5(2H)-ylidene]ethyl phosphate + 2 H2O + H(+) [RHEA:26297]
Member: aminopyrimidine aminohydrolase (EC 3.5.99.2). Genes: MUS1_15405 (X7E2X2)
  4-amino-5-aminomethyl-2-methylpyrimidine + H2O = 4-amino-5-hydroxymethyl-2-methylpyrimidine + NH4(+) [RHEA:31799]
  thiamine + H2O = 5-(2-hydroxyethyl)-4-methylthiazole + 4-amino-5-hydroxymethyl-2-methylpyrimidine + H(+) [RHEA:17509]
Other members. Genes: MUS1_15435 (X7E567)
